Organism: Zygotorulaspora mrakii. Proteins placed by automatic annotation (unreviewed entries).

Sub-pathway: isopentenyl diphosphate from (R)-mevalonate
Step 1 of 3: mevalonate kinase (EC 2.7.1.36). Genes: HG535_0A06510 (A0A7H9AY62)
  (R)-mevalonate + ATP = (R)-5-phosphomevalonate + ADP + H(+) [RHEA:17065]
Step 2 of 3: phosphomevalonate kinase (EC 2.7.4.2). Genes: HG535_0B01880 (A0A7H9AXK8)
  (R)-5-phosphomevalonate + ATP = (R)-5-diphosphomevalonate + ADP [RHEA:16341]
Step 3 of 3: diphosphomevalonate decarboxylase (EC 4.1.1.33). Genes: HG535_0A07680 (A0A7H9AWZ4)
  (R)-5-diphosphomevalonate + ATP = isopentenyl diphosphate + ADP + CO2 + phosphate [RHEA:23732]

Pathway: isopentenyl diphosphate biosynthesis via mevalonate pathway (isoprenoid biosynthesis) in Zygotorulaspora mrakii.
